Organism: Marchantia polymorpha
Source: MapMan bin assignment (PLAZA 5.0)

Genes assigned to this bin (1):
- Mapoly0206s0012

MapMan bin: Photosynthesis > photophosphorylation > ATP synthase complex > peripheral CF1 subcomplex > subunit gamma
Identifier: 1.1.9.2.3
Parent bin: Photosynthesis > photophosphorylation > ATP synthase complex > peripheral CF1 subcomplex
